L-serine biosynthesis in Paraburkholderia franconis

Class: Amino-acid biosynthesis. Proteins placed by automatic annotation (unreviewed entries).

Sub-pathway: L-serine from 3-phospho-D-glycerate
Step 2 of 3: phosphoserine transaminase (EC 2.6.1.52). Genes: serC (GCT13_19895, A0A7X1NBT6)
  O-phospho-L-serine + 2-oxoglutarate = 3-phosphooxypyruvate + L-glutamate [RHEA:14329]
  4-(phosphooxy)-L-threonine + 2-oxoglutarate = (R)-3-hydroxy-2-oxo-4-phosphooxybutanoate + L-glutamate [RHEA:16573]
Step 3 of 3: phosphoserine phosphatase (EC 3.1.3.3). Genes: serB (GCT13_16510, A0A7X1NBH1)
  O-phospho-L-serine + H2O = L-serine + phosphate [RHEA:21208]
  O-phospho-D-serine + H2O = D-serine + phosphate [RHEA:24873]
